Organism: Amycolatopsis lurida NRRL 2430. Proteins placed by automatic annotation (unreviewed entries).

Other members. Genes: BB31_38150 (A0A2P2FH61)

Pathway: acetoin degradation (ketone degradation) in Amycolatopsis lurida NRRL 2430.
